Cytoskeleton in muscle cells - Stereum hirsutum
KEGG pathway shs04820
Organism: Stereum hirsutum (Eukaryotes > Fungi > Basidiomycetes > Agaricomycetes)
Genes are placed on KEGG's reference pathway by orthology. The organism may not use every step.
Class: Cellular Processes > Cell motility

## Genes
* STEHIDRAFT_102924: aminophospholipid-transporting P-type ATPase [K01539; EC 7.2.2.13]
* STEHIDRAFT_86055: F-actin capping protein alpha subunit [K10364]
* STEHIDRAFT_49410: F-actin capping protein beta subunit [K10365]
* STEHIDRAFT_133208: enolase [K01689; EC 4.2.1.11]
* STEHIDRAFT_104085: AMP deaminase [K01490; EC 3.5.4.6]
